EMBL GEMs Propionivibrio dicarboxylicus DSM 5885: Transport, Outer Membrane Porin
Organism: Propionivibrio dicarboxylicus DSM 5885
187 reactions and 7 genes.
The model file names no subsystems; reactions are grouped by the subsystem or pathway that their identifiers have in BiGG, VMH, KEGG or MetaCyc, so a group may be only a fragment of its pathway.

1. (R)-Propane-1,2-diol transport via diffusion (extracellular to periplasm)
   (R)-Propane-1,2-diol [extracellular space] <-> (R)-Propane-1,2-diol [periplasm]
   Genes: WP_091939908.1

2. (S)-Propane-1,2-diol transport via diffusion (extracellular to periplasm)
   (S)-Propane-1,2-diol [extracellular space] <-> (S)-Propane-1,2-diol [periplasm]
   Genes: WP_091939908.1

3. D Glycerate 2 phosphate transport via diffusion extracellular to periplasm
   D-Glycerate 2-phosphate [extracellular space] <-> D-Glycerate 2-phosphate [periplasm]
   Genes: WP_091938934.1 or WP_091939908.1

4. Dihydroxyphenylacetaldehyde transport via diffusion (extracellular to periplasm)
   3,4-Dihydroxyphenylacetaldehyde [extracellular space] <-> 3,4-Dihydroxyphenylacetaldehyde [periplasm]
   Genes: WP_091939908.1

5. 3 hydroxyphenylacetic acid transport via diffusion extracellular to periplasm
   3 Hydroxyphenylacetic acid [extracellular space] <-> 3 Hydroxyphenylacetic acid [periplasm]
   Genes: WP_091938871.1 or WP_091938934.1 or WP_091939908.1

6. 3-hydroxypropionate transport via diffusion (extracellular to periplasm)
   3-Hydroxypropanoate [extracellular space] <-> 3-Hydroxypropanoate [periplasm]
   Genes: WP_091939908.1

7. LalaDgluMdap (tripeptide) transport via diffusion (extracellular to periplasm)
   L-alanine-D-glutamate-meso-2,6-diaminoheptanedioate [extracellular space] <-> L-alanine-D-glutamate-meso-2,6-diaminoheptanedioate [periplasm]
   Genes: WP_091939908.1

8. 3 Phospho D glycerate transport via diffusion extracellular to periplasm
   3-Phospho-D-glycerate [extracellular space] <-> 3-Phospho-D-glycerate [periplasm]
   Genes: WP_091938934.1 or WP_091939908.1

9. LalaDgluMdapDala (pentapeptide) transport via diffusion (extracellular to periplasm)
   L-alanine-D-glutamate-meso-2,6-diaminoheptanedioate-D-alanine [extracellular space] <-> L-alanine-D-glutamate-meso-2,6-diaminoheptanedioate-D-alanine [periplasm]
   Genes: WP_091939908.1

10. 4-aminobutyrate transport via diffusion (extracellular to periplasm)
   4-Aminobutanoate [extracellular space] <-> 4-Aminobutanoate [periplasm]
   Genes: WP_091939908.1

11. Acetoacetate transport via diffusion (extracellular to periplasm)
   Acetoacetate [extracellular space] <-> Acetoacetate [periplasm]
   Genes: WP_091939908.1

12. Acetaldehyde transport via diffusion (extracellular to periplasm)
   Acetaldehyde [extracellular space] <-> Acetaldehyde [periplasm]
   Genes: WP_091939908.1

13. Cisaconitat transport via diffusion extracellular to periplasm
   Cis-Aconitate [extracellular space] <-> Cis-Aconitate [periplasm]
   Genes: WP_091938934.1 or WP_091939908.1

14. O-Acetyl-L-serine transport via diffusion (extracellular to periplasm)
   O-Acetyl-L-serine [extracellular space] <-> O-Acetyl-L-serine [periplasm]
   Genes: WP_091939908.1

15. Acetate transport via diffusion (extracellular to periplasm)
   Acetate [extracellular space] <-> Acetate [periplasm]
   Genes: WP_091932538.1 or WP_091938512.1 or WP_091939908.1

16. Adenine transport via diffusion (extracellular to periplasm)
   Adenine [extracellular space] <-> Adenine [periplasm]
   Genes: WP_091939908.1

17. Agmatine transport via diffusion (extracellular to periplasm)
   Agmatine [extracellular space] <-> Agmatine [periplasm]
   Genes: WP_091939908.1

18. D-alanyl-D-alanine (DalaDala) transport via diffusion (extracellular to periplasm)
   D-Alanyl-D-alanine [extracellular space] <-> D-Alanyl-D-alanine [periplasm]
   Genes: WP_091939908.1

19. L-alanine transport via diffusion (extracellular to periplasm)
   L-Alanine [extracellular space] <-> L-Alanine [periplasm]
   Genes: WP_091939908.1

20. Allantoin transport via diffusion (extracellular to periplasm)
   Allantoin [extracellular space] <-> Allantoin [periplasm]
   Genes: WP_091939908.1

21. AMP transport via diffusion (extracellular to periplasm)
   AMP [extracellular space] <-> AMP [periplasm]
   Genes: WP_091939908.1

22. GlcNAc-anhMurNAc transport via diffusion (extracellular to periplasm)
   N-Acetyl-D-glucosamine(anhydrous)N-Acetylmuramic acid [extracellular space] <-> N-Acetyl-D-glucosamine(anhydrous)N-Acetylmuramic acid [periplasm]
   Genes: WP_091939908.1

23. L-arabinose transport via diffusion (extracellular to periplasm)
   L-Arabinose [extracellular space] <-> L-Arabinose [periplasm]
   Genes: WP_091939908.1

24. L-arginine transport via diffusion (extracellular to periplasm)
   L-Arginine [extracellular space] <-> L-Arginine [periplasm]
   Genes: WP_091939908.1

25. L-ascorbate transport via diffusion (extracellular to periplasm)
   L-Ascorbate [extracellular space] <-> L-Ascorbate [periplasm]
   Genes: WP_091939908.1

26. L-asparagine transport via diffusion (extracellular to periplasm)
   L-Asparagine [extracellular space] <-> L-Asparagine [periplasm]
   Genes: WP_091939908.1

27. Arsenite transport via diffusion (extracellular to periplasm)
   Arsenite [extracellular space] <-> Arsenite [periplasm]
   Genes: WP_091939908.1

28. L-aspartate transport via diffusion (extracellular to periplasm)
   L-Aspartate [extracellular space] <-> L-Aspartate [periplasm]
   Genes: WP_091939908.1

29. Butyrate transport via diffusion (extracellular to periplasm)
   Butyrate (n-C4:0) [extracellular space] <-> Butyrate (n-C4:0) [periplasm]
   Genes: WP_091932538.1 or WP_091938512.1 or WP_091939908.1

30. Calcium (Ca+2) transport via diffusion (extracellular to periplasm), EC 3.6.3.8
   Calcium [extracellular space] <-> Calcium [periplasm]
   Genes: WP_091932538.1 or WP_091938512.1 or WP_091939908.1

31. Cadmium (Cd+2) transport via diffusion (extracellular to periplasm)
   Cadmium [extracellular space] <-> Cadmium [periplasm]
   Genes: WP_091932538.1 or WP_091938512.1 or WP_091939908.1

32. L-Cysteinylglycine transport via diffusion (extracellular to periplasm)
   Cys-Gly [extracellular space] <-> Cys-Gly [periplasm]
   Genes: WP_091939908.1

33. Choline transport via diffusion (extracellular to periplasm)
   Choline [extracellular space] <-> Choline [periplasm]
   Genes: WP_091939908.1

34. Chitobiose transport via diffusion (extracellular to periplasm)
   N,N'-diacetylchitobiose [extracellular space] <-> N,N'-diacetylchitobiose [periplasm]
   Genes: WP_091939908.1

35. Citrate transport via diffusion (extracellular to periplasm)
   Citrate [extracellular space] <-> Citrate [periplasm]
   Genes: WP_091939908.1

36. Cellobiose transport transport via diffusion extracellular to periplasm
   Cellobiose [extracellular space] <-> Cellobiose [periplasm]
   Genes: WP_091938871.1 or WP_091938934.1 or WP_091939908.1

37. Cellobiose transport via permease
   Cellobiose [periplasm] -> Cellobiose [cytosol]

38. Chloride (Cl-1) transport via diffusion (extracellular to periplasm)
   Chloride [extracellular space] <-> Chloride [periplasm]
   Genes: WP_091932538.1 or WP_091938512.1 or WP_091939908.1

39. CMP transport via diffusion (extracellular to periplasm)
   CMP [extracellular space] <-> CMP [periplasm]
   Genes: WP_091939908.1

40. Chloramphenicol transport via diffusion (extracellular to periplasm)
   Chloramphenicol [extracellular space] <-> Chloramphenicol [periplasm]
   Genes: WP_091939908.1

41. CO2 transport via diffusion (extracellular to periplasm)
   CO2 [extracellular space] <-> CO2 [periplasm]
   Genes: WP_091932538.1 or WP_091938512.1 or WP_091939908.1

42. Cobalt (Co+2) transport via diffusion (extracellular to periplasm)
   Co2+ [extracellular space] <-> Co2+ [periplasm]
   Genes: WP_091932538.1 or WP_091938512.1 or WP_091939908.1

43. Copper (Cu+2) transport via diffusion (extracellular to periplasm)
   Cu2+ [extracellular space] <-> Cu2+ [periplasm]
   Genes: WP_091932538.1 or WP_091938512.1 or WP_091939908.1

44. Cyanide transport via diffusion (extracellular to periplasm)
   Hydrogen cyanide [extracellular space] <-> Hydrogen cyanide [periplasm]
   Genes: WP_091939908.1

45. L-cysteine transport via diffusion (extracellular to periplasm)
   L-Cysteine [extracellular space] <-> L-Cysteine [periplasm]
   Genes: WP_091939908.1

46. Cytidine transport via diffusion (extracellular to periplasm)
   Cytidine [extracellular space] <-> Cytidine [periplasm]
   Genes: WP_091939908.1

47. D-Alanine transport via diffusion (extracellular to periplasm)
   D-Alanine [extracellular space] <-> D-Alanine [periplasm]
   Genes: WP_091939908.1

48. DAMP transport via diffusion (extracellular to periplasm)
   DAMP [extracellular space] <-> DAMP [periplasm]
   Genes: WP_091939908.1

49. 1,5-Diaminopentane transport via diffusion (extracellular to periplasm)
   1,5-Diaminopentane [extracellular space] <-> 1,5-Diaminopentane [periplasm]
   Genes: WP_091939908.1

50. D-arabinose transport via diffusion (extracellular to periplasm)
   D Arabinose [extracellular space] <-> D Arabinose [periplasm]
   Genes: WP_091938871.1 or WP_091938934.1 or WP_091939908.1

51. Decanoate transport via diffusion (extracellular to periplasm)
   Decanoate (n-C10:0) [extracellular space] <-> Decanoate (n-C10:0) [periplasm]
   Genes: WP_091939908.1

52. DCMP transport via diffusion (extracellular to periplasm)
   DCMP [extracellular space] <-> DCMP [periplasm]
   Genes: WP_091939908.1

53. DGMP transport via diffusion (extracellular to periplasm)
   DGMP [extracellular space] <-> DGMP [periplasm]
   Genes: WP_091939908.1

54. Deoxyguanosine transport via diffusion (extracellular to periplasm)
   Deoxyguanosine [extracellular space] <-> Deoxyguanosine [periplasm]
   Genes: WP_091939908.1

55. D-lactate transport via diffusion (extracellular to periplasm)
   D-Lactate [extracellular space] <-> D-Lactate [periplasm]
   Genes: WP_091939908.1

56. Dimethyl sulfoxide transport via diffusion (extracellular to periplasm)
   Dimethyl sulfoxide [extracellular space] <-> Dimethyl sulfoxide [periplasm]
   Genes: WP_091939908.1

57. Dimethyl sulfide transport via diffusion (extracellular to periplasm)
   Dimethyl sulfide [extracellular space] <-> Dimethyl sulfide [periplasm]
   Genes: WP_091939908.1

58. Dopamine transport via diffusion (extracellular to periplasm)
   Dopamine [extracellular space] <-> Dopamine [periplasm]
   Genes: WP_091939908.1

59. Doxorubicin transport via diffusion (extracellular to periplasm)
   Doxorubicin [extracellular space] <-> Doxorubicin [periplasm]
   Genes: WP_091939908.1

60. Deoxyribose transport via diffusion extracellular to periplasm
   Deoxyribose [extracellular space] <-> Deoxyribose [periplasm]
   Genes: WP_091938934.1 or WP_091939908.1

61. DTMP transport via diffusion (extracellular to periplasm)
   DTMP [extracellular space] <-> DTMP [periplasm]
   Genes: WP_091939908.1

62. Ethanol transport via diffusion (extracellular to periplasm)
   Ethanol [extracellular space] <-> Ethanol [periplasm]
   Genes: WP_091932538.1 or WP_091938512.1 or WP_091939908.1

63. Formaldehyde transport via diffusion (extracellular to periplasm)
   Formaldehyde [extracellular space] <-> Formaldehyde [periplasm]
   Genes: WP_091939908.1

64. Iron (II) transport via diffusion (extracellular to periplasm)
   Fe2+ [extracellular space] <-> Fe2+ [periplasm]
   Genes: WP_091932538.1 or WP_091938512.1 or WP_091939908.1

65. Iron (III) transport via diffusion (extracellular to periplasm)
   Fe3+ [extracellular space] <-> Fe3+ [periplasm]
   Genes: WP_091932538.1 or WP_091938512.1 or WP_091939908.1

66. Formamide transport via diffusion extracellular to periplasm
   Formamide [extracellular space] <-> Formamide [periplasm]
   Genes: WP_091938934.1 or WP_091939908.1

67. Formate transport via diffusion (extracellular to periplasm)
   Formate [extracellular space] <-> Formate [periplasm]
   Genes: WP_091932538.1 or WP_091938512.1 or WP_091939908.1

68. D-fructose transport via diffusion (extracellular to periplasm)
   D-Fructose [extracellular space] <-> D-Fructose [periplasm]
   Genes: WP_091939908.1

69. L-fucose transport via diffusion (extracellular to periplasm)
   L-Fucose [extracellular space] <-> L-Fucose [periplasm]
   Genes: WP_091939908.1

70. Fumarate transport via diffusion (extracellular to periplasm)
   Fumarate [extracellular space] <-> Fumarate [periplasm]
   Genes: WP_091939908.1

71. Fusidic acid transport via diffusion (extracellular to periplasm)
   Fusidic acid [extracellular space] <-> Fusidic acid [periplasm]
   Genes: WP_091939908.1

72. Glycero-3-phosphocholine transport via diffusion (extracellular to periplasm)
   Sn-Glycero-3-phosphocholine [extracellular space] <-> Sn-Glycero-3-phosphocholine [periplasm]
   Genes: WP_091939908.1

73. Glycero-3-phosphoethanolamine transport via diffusion (extracellular to periplasm)
   Sn-Glycero-3-phosphoethanolamine [extracellular space] <-> Sn-Glycero-3-phosphoethanolamine [periplasm]
   Genes: WP_091939908.1

74. Glycerophoglycerol transport via diffusion (extracellular to periplasm)
   Glycerophosphoglycerol [extracellular space] <-> Glycerophosphoglycerol [periplasm]
   Genes: WP_091939908.1

75. Glycero-3-phospho-1-inositol transport via diffusion (extracellular to periplasm)
   Sn-Glycero-3-phospho-1-inositol [extracellular space] <-> Sn-Glycero-3-phospho-1-inositol [periplasm]
   Genes: WP_091939908.1

76. Glycerophosphserine transport via diffusion (extracellular to periplasm)
   Glycerophosphoserine [extracellular space] <-> Glycerophosphoserine [periplasm]
   Genes: WP_091939908.1

77. Beta D-galactose transport via diffusion (extracellular to periplasm)
   Beta D-Galactose [extracellular space] <-> Beta D-Galactose [periplasm]
   Genes: WP_091939908.1

78. L-galactonate transport via diffusion (extracellular to periplasm)
   L-Galactonate [extracellular space] <-> L-Galactonate [periplasm]
   Genes: WP_091939908.1

79. D-galactonate transport via diffusion (extracellular to periplasm)
   D-Galactonate [extracellular space] <-> D-Galactonate [periplasm]
   Genes: WP_091939908.1

80. D-galactarte transport via diffusion (extracellular to periplasm)
   D-Galactarate [extracellular space] <-> D-Galactarate [periplasm]
   Genes: WP_091939908.1

81. D-galactose transport via diffusion (extracellular to periplasm)
   D-Galactose [extracellular space] <-> D-Galactose [periplasm]
   Genes: WP_091939908.1

82. Galactitol transport via diffusion (extracellular to periplasm)
   Galactitol [extracellular space] <-> Galactitol [periplasm]
   Genes: WP_091939908.1

83. D-gluconate transport via diffusion (extracellular to periplasm)
   D-Gluconate [extracellular space] <-> D-Gluconate [periplasm]
   Genes: WP_091939908.1

84. D-glucarate transport via diffusion (extracellular to periplasm)
   D-Glucarate [extracellular space] <-> D-Glucarate [periplasm]
   Genes: WP_091939908.1

85. Glucose transport via diffusion (extracellular to periplasm)
   D-Glucose [extracellular space] <-> D-Glucose [periplasm]
   Genes: WP_091939908.1

86. D-glucuronat transport via diffusion (extracellular to periplasm)
   D-Glucuronate [extracellular space] <-> D-Glucuronate [periplasm]
   Genes: WP_091932538.1 or WP_091938512.1 or WP_091939908.1

87. L-glutamine transport via diffusion (extracellular to periplasm)
   L-Glutamine [extracellular space] <-> L-Glutamine [periplasm]
   Genes: WP_091939908.1

88. L-glutamate transport via diffusion (extracellular to periplasm)
   L-Glutamate [extracellular space] <-> L-Glutamate [periplasm]
   Genes: WP_091939908.1

89. Glycine betaine transport via diffusion (extracellular to periplasm)
   Glycine betaine [extracellular space] <-> Glycine betaine [periplasm]
   Genes: WP_091939908.1

90. Glycerol-2-phosphate transport via diffusion (extracellular to periplasm)
   Glycerol 2-phosphate [extracellular space] <-> Glycerol 2-phosphate [periplasm]
   Genes: WP_091939908.1

91. Glycerol-3-phosphate transport via diffusion (extracellular to periplasm)
   Glycerol 3-phosphate [extracellular space] <-> Glycerol 3-phosphate [periplasm]
   Genes: WP_091939908.1

92. D-glycerate transport via diffusion (extracellular to periplasm)
   (R)-Glycerate [extracellular space] <-> (R)-Glycerate [periplasm]
   Genes: WP_091939908.1

93. Glycolate transport via diffusion (extracellular to periplasm)
   Glycolate [extracellular space] <-> Glycolate [periplasm]
   Genes: WP_091939908.1

94. Glycerol transport via diffusion (extracellular to periplasm)
   Glycerol [extracellular space] <-> Glycerol [periplasm]
   Genes: WP_091932538.1 or WP_091938512.1 or WP_091939908.1

95. Glycine transport via diffusion (extracellular to periplasm)
   Glycine [extracellular space] <-> Glycine [periplasm]
   Genes: WP_091939908.1

96. GMP transport via diffusion (extracellular to periplasm)
   GMP [extracellular space] <-> GMP [periplasm]
   Genes: WP_091939908.1

97. Guanosine transport via diffusion (extracellular to periplasm)
   Guanosine [extracellular space] <-> Guanosine [periplasm]
   Genes: WP_091939908.1

98. Glutathione transport via diffusion (extracellular to periplasm)
   Reduced glutathione [extracellular space] <-> Reduced glutathione [periplasm]
   Genes: WP_091939908.1

99. Hydrogen peroxide transport via diffusion (external)
   Hydrogen peroxide [extracellular space] <-> Hydrogen peroxide [periplasm]
   Genes: WP_091939908.1

100. H2O transport via diffusion (extracellular to periplasm)
   H2O [extracellular space] <-> H2O [periplasm]
   Genes: WP_091932538.1 or WP_091936068.1 or WP_091936293.1 or WP_091938512.1 or WP_091939908.1 (can also be spontaneous)

101. H2s transport via diffusion (extracellular to periplasm)
   Hydrogen sulfide [extracellular space] <-> Hydrogen sulfide [periplasm]
   Genes: WP_091939908.1

102. Hydrogen transport via diffusion (extracellular to periplasm)
   H2 [extracellular space] <-> H2 [periplasm]
   Genes: WP_091932538.1 or WP_091938512.1 or WP_091939908.1

103. 3-hydroxycinnamic acid transport via diffusion (extracellular to periplasm)
   3-hydroxycinnamic acid [extracellular space] <-> 3-hydroxycinnamic acid [periplasm]
   Genes: WP_091939908.1

104. Mercury (Hg+2) transport via diffusion (extracellular to periplasm)
   Hg2+ [extracellular space] <-> Hg2+ [periplasm]
   Genes: WP_091939908.1

105. L-histidine transport via diffusion (extracellular to periplasm)
   L-Histidine [extracellular space] <-> L-Histidine [periplasm]
   Genes: WP_091939908.1

106. L-homoserine transport via diffusion (extracellular to periplasm)
   L-Homoserine [extracellular space] <-> L-Homoserine [periplasm]
   Genes: WP_091939908.1

107. 3-(3-hydroxyphenyl)propionate transport via diffusion (extracellular to periplasm)
   3-(3-hydroxy-phenyl)propionate [extracellular space] <-> 3-(3-hydroxy-phenyl)propionate [periplasm]
   Genes: WP_091939908.1

108. Proton transport via diffusion (extracellular to periplasm)
   H+ [extracellular space] <-> H+ [periplasm]
   Genes: WP_091932538.1 or WP_091938512.1 or WP_091939908.1

109. Hexanoate transport via diffusion (extracellular to periplasm)
   Hexanoate (n-C6:0) [extracellular space] <-> Hexanoate (n-C6:0) [periplasm]
   Genes: WP_091939908.1

110. Hypoxanthine transport via diffusion (extracellular to periplasm)
   Hypoxanthine [extracellular space] <-> Hypoxanthine [periplasm]
   Genes: WP_091932538.1 or WP_091938512.1 or WP_091939908.1

111. Citrate transport via diffusion extracellular to periplasm
   Isocitrate [extracellular space] <-> Isocitrate [periplasm]
   Genes: WP_091938934.1 or WP_091939908.1

112. L-isoleucine transport via diffusion (extracellular to periplasm)
   L-Isoleucine [extracellular space] <-> L-Isoleucine [periplasm]
   Genes: WP_091932538.1 or WP_091938512.1 or WP_091939908.1

113. IMP transport via diffusion (extracellular to periplasm)
   IMP [extracellular space] <-> IMP [periplasm]
   Genes: WP_091939908.1

114. Indole transport via diffusion (extracellular to periplasm)
   Indole [extracellular space] <-> Indole [periplasm]
   Genes: WP_091939908.1

115. Inositol transport via diffusion (extracellular to periplasm)
   Myo-Inositol [extracellular space] <-> Myo-Inositol [periplasm]
   Genes: WP_091939908.1

116. Potassium transport via diffusion (extracellular to periplasm)
   Potassium [extracellular space] <-> Potassium [periplasm]
   Genes: WP_091932538.1 or WP_091938512.1 or WP_091939908.1

117. L-alanyl-L-glutamate transport via diffusion (extracellular to periplasm)
   L-alanine-L-glutamate [extracellular space] <-> L-alanine-L-glutamate [periplasm]
   Genes: WP_091939908.1

118. Lactose transport via diffusion (extracellular to periplasm)
   Lactose [extracellular space] <-> Lactose [periplasm]
   Genes: WP_091939908.1

119. L-leucine transport via diffusion (extracellular to periplasm)
   L-Leucine [extracellular space] <-> L-Leucine [periplasm]
   Genes: WP_091932538.1 or WP_091938512.1 or WP_091939908.1

120. L-lysine transport via diffusion (extracellular to periplasm)
   L-Lysine [extracellular space] <-> L-Lysine [periplasm]
   Genes: WP_091932538.1 or WP_091938512.1 or WP_091939908.1

121. D-Malate transport via diffusion (extracellular to periplasm)
   D-Malate [extracellular space] <-> D-Malate [periplasm]
   Genes: WP_091939908.1

122. Malate transport via diffusion (extracellular to periplasm)
   L-Malate [extracellular space] <-> L-Malate [periplasm]
   Genes: WP_091939908.1

123. Melibiose transport via diffusion (extracellular to periplasm)
   Melibiose [extracellular space] <-> Melibiose [periplasm]
   Genes: WP_091939908.1

124. Methanol transport via diffusion (extracellular to periplasm)
   Methanol [extracellular space] <-> Methanol [periplasm]
   Genes: WP_091932538.1 or WP_091938512.1 or WP_091939908.1

125. L-methionine transport via diffusion (extracellular to periplasm)
   L-Methionine [extracellular space] <-> L-Methionine [periplasm]
   Genes: WP_091939908.1

126. Magnesium (Mg+2) transport via diffusion (extracellular to periplasm)
   Magnesium [extracellular space] <-> Magnesium [periplasm]
   Genes: WP_091932538.1 or WP_091938512.1 or WP_091939908.1

127. Minocycline transport via diffusion (extracellular to periplasm)
   Minocycline [extracellular space] <-> Minocycline [periplasm]
   Genes: WP_091939908.1

128. Manganese (Mn+2) transport via diffusion (extracellular to periplasm)
   Mn2+ [extracellular space] <-> Mn2+ [periplasm]
   Genes: WP_091932538.1 or WP_091938512.1 or WP_091939908.1

129. Molybdate transport via diffusion (extracellular to periplasm)
   Molybdate [extracellular space] <-> Molybdate [periplasm]
   Genes: WP_091932538.1 or WP_091938512.1 or WP_091939908.1

130. Nitrious oxide transport via diffusion (extracellular to periplasm)
   Nitrous oxide [extracellular space] <-> Nitrous oxide [periplasm]
   Genes: WP_091939908.1

131. Nicotinic acid transport via diffusion (extracellular to periplasm)
   Nicotinate [extracellular space] <-> Nicotinate [periplasm]
   Genes: WP_091939908.1

132. Sodium transport via diffusion (extracellular to periplasm)
   Sodium [extracellular space] <-> Sodium [periplasm]
   Genes: WP_091932538.1 or WP_091938512.1 or WP_091939908.1

133. Ammonia transport via diffusion (extracellular to periplasm)
   Ammonium [extracellular space] <-> Ammonium [periplasm]
   Genes: WP_091932538.1 or WP_091938512.1 or WP_091939908.1 (can also be spontaneous)

134. Nickel transport via diffusion (extracellular to periplasm)
   Nickel [extracellular space] <-> Nickel [periplasm]
   Genes: WP_091932538.1 or WP_091938512.1 or WP_091939908.1

135. NMN transport via diffusion (extracellular to periplasm)
   NMN [extracellular space] <-> NMN [periplasm]
   Genes: WP_091939908.1

136. Nitrite transport via diffusion (extracellular to periplasm)
   Nitrite [extracellular space] <-> Nitrite [periplasm]
   Genes: WP_091932538.1 or WP_091938512.1 or WP_091939908.1

137. Nitrate transport via diffusion (extracellular to periplasm)
   Nitrate [extracellular space] <-> Nitrate [periplasm]
   Genes: WP_091932538.1 or WP_091938512.1 or WP_091939908.1

138. Nitric oxide transport via diffusion (extracellular to periplasm)
   Nitric oxide [extracellular space] <-> Nitric oxide [periplasm]
   Genes: WP_091939908.1

139. Oxygen transport via diffusion (extracellular to periplasm)
   O2 [extracellular space] <-> O2 [periplasm]
   Genes: WP_091939908.1

140. Oxaloacetate transport via diffusion extracellular to periplasm, EC 5.3.2.2
   Oxaloacetate [extracellular space] <-> Oxaloacetate [periplasm]
   Genes: WP_091938934.1 or WP_091939908.1

141. Octanoate transport via diffusion (extracellular to periplasm)
   Octanoate (n-C8:0) [extracellular space] <-> Octanoate (n-C8:0) [periplasm]
   Genes: WP_091939908.1

142. Ornithine transport via diffusion (extracellular to periplasm)
   Ornithine [extracellular space] <-> Ornithine [periplasm]
   Genes: WP_091939908.1

143. Orotate transport via diffusion (extracellular to periplasm)
   Orotate [extracellular space] <-> Orotate [periplasm]
   Genes: WP_091939908.1

144. Phenethylacetaldehyde transport via diffusion (extracellular to periplasm)
   Phenylacetaldehyde [extracellular space] <-> Phenylacetaldehyde [periplasm]
   Genes: WP_091939908.1

145. L-phenylalanine transport via diffusion (extracellular to periplasm)
   L-Phenylalanine [extracellular space] <-> L-Phenylalanine [periplasm]
   Genes: WP_091939908.1

146. Phosphate transport via diffusion (extracellular to periplasm)
   Phosphate [extracellular space] <-> Phosphate [periplasm]
   Genes: WP_091932538.1 or WP_091938512.1 or WP_091939908.1

147. Pantothenate transport via diffusion (extracellular to periplasm)
   (R)-Pantothenate [extracellular space] <-> (R)-Pantothenate [periplasm]
   Genes: WP_091939908.1

148. Propionate transport via diffusion
   Propionate (n-C3:0) [extracellular space] <-> Propionate (n-C3:0) [periplasm]
   Genes: WP_091932538.1 or WP_091938512.1 or WP_091939908.1

149. 3-phenylpropionate transport via diffusion (extracellular to periplasm)
   Phenylpropanoate [extracellular space] <-> Phenylpropanoate [periplasm]
   Genes: WP_091939908.1

150. Phosphonate transport via diffusion (extracellular to periplasm)
   Phosphonate [extracellular space] <-> Phosphonate [periplasm]
   Genes: WP_091939908.1

151. L-Prolinylglycine transport via diffusion (extracellular to periplasm)
   L-Prolinylglycine [extracellular space] <-> L-Prolinylglycine [periplasm]
   Genes: WP_091939908.1

152. L-proline transport via diffusion (extracellular to periplasm)
   L-Proline [extracellular space] <-> L-Proline [periplasm]
   Genes: WP_091939908.1

153. Putrescine transport via diffusion (extracellular to periplasm)
   Putrescine [extracellular space] <-> Putrescine [periplasm]
   Genes: WP_091939908.1

154. Pyruvate transport via diffusion (extracellular to periplasm)
   Pyruvate [extracellular space] <-> Pyruvate [periplasm]
   Genes: WP_091932538.1 or WP_091938512.1 or WP_091939908.1

155. Quinate transport via diffusion (extracellular to periplasm)
   Quinate [extracellular space] <-> Quinate [periplasm]
   Genes: WP_091939908.1

156. Raffinose transport transport via diffusion extracellular to periplasm
   Raffinose [extracellular space] <-> Raffinose [periplasm]
   Genes: WP_091938871.1 or WP_091938934.1 or WP_091939908.1

157. Ribose transport via diffusion (extracellular to periplasm)
   D-Ribose [extracellular space] <-> D-Ribose [periplasm]
   Genes: WP_091939908.1

158. L-serine transport via diffusion (extracellular to periplasm)
   L-Serine [extracellular space] <-> L-Serine [periplasm]
   Genes: WP_091939908.1

159. Shikimate transport via diffusion (extracellular to periplasm)
   Shikimate [extracellular space] <-> Shikimate [periplasm]
   Genes: WP_091939908.1

160. Sulfite transport via diffusion (extracellular to periplasm)
   Sulfite [extracellular space] <-> Sulfite [periplasm]
   Genes: WP_091932538.1 or WP_091938512.1 or WP_091939908.1

161. Sulfate transport via diffusion (extracellular to periplasm)
   Sulfate [extracellular space] <-> Sulfate [periplasm]
   Genes: WP_091932538.1 or WP_091938512.1 or WP_091939908.1

162. Succinate transport via diffusion (extracellular to periplasm)
   Succinate [extracellular space] <-> Succinate [periplasm]
   Genes: WP_091939908.1

163. Sucrose transport transport via diffusion (extracellular to periplasm)
   Sucrose [extracellular space] <-> Sucrose [periplasm]
   Genes: WP_091939908.1

164. Sucrose transport via permease
   Sucrose [periplasm] -> Sucrose [cytosol]

165. D-tartrate transport via diffusion (extracellular to periplasm)
   D-tartrate [extracellular space] <-> D-tartrate [periplasm]
   Genes: WP_091939908.1

166. Tartrate transport via diffusion (extracellular to periplasm)
   L-tartrate [extracellular space] <-> L-tartrate [periplasm]
   Genes: WP_091939908.1

167. Thiocyanate transport via diffusion (extracellular to periplasm)
   Thiocyanate [extracellular space] <-> Thiocyanate [periplasm]
   Genes: WP_091939908.1

168. Tetrathionate transport via diffusion extracellular to periplasm
   Tetrathionate [extracellular space] <-> Tetrathionate [periplasm]
   Genes: WP_091938934.1 or WP_091939908.1

169. Thymidine transport via diffusion (extracellular to periplasm)
   Thymidine [extracellular space] <-> Thymidine [periplasm]
   Genes: WP_091939908.1

170. Thiamine transport via diffusion (extracellular to periplasm)
   Thiamin [extracellular space] <-> Thiamin [periplasm]
   Genes: WP_091939908.1

171. L-threonine transport via diffusion (extracellular to periplasm)
   L-Threonine [extracellular space] <-> L-Threonine [periplasm]
   Genes: WP_091939908.1

172. Trimethylamine N-oxide transport via diffusion (extracellular to periplasm)
   Trimethylamine N-oxide [extracellular space] <-> Trimethylamine N-oxide [periplasm]
   Genes: WP_091939908.1

173. Trimethylamine transport via diffusion (extracellular to periplasm)
   Trimethylamine [extracellular space] <-> Trimethylamine [periplasm]
   Genes: WP_091939908.1

174. Trehalose transport via diffusion (extracellular to periplasm)
   Trehalose [extracellular space] <-> Trehalose [periplasm]
   Genes: WP_091939908.1

175. L-tryptophan transport via diffusion (extracellular to periplasm)
   L-Tryptophan [extracellular space] <-> L-Tryptophan [periplasm]
   Genes: WP_091939908.1

176. Thiosulfate transport via diffusion (extracellular to periplasm)
   Thiosulfate [extracellular space] <-> Thiosulfate [periplasm]
   Genes: WP_091932538.1 or WP_091938512.1 or WP_091939908.1

177. Tetracycline transport via diffusion (extracellular to periplasm)
   Tetracycline [extracellular space] <-> Tetracycline [periplasm]
   Genes: WP_091939908.1

178. L-tyrosine transport via diffusion (extracellular to periplasm)
   L-Tyrosine [extracellular space] <-> L-Tyrosine [periplasm]
   Genes: WP_091939908.1

179. UMP transport via diffusion (extracellular to periplasm)
   UMP [extracellular space] <-> UMP [periplasm]
   Genes: WP_091939908.1

180. Urea transport via diffusion (extracellular to periplasm)
   Urea [extracellular space] <-> Urea [periplasm]
   Genes: WP_091939908.1

181. L-valine transport via diffusion (extracellular to periplasm)
   L-Valine [extracellular space] <-> L-Valine [periplasm]
   Genes: WP_091932538.1 or WP_091938512.1 or WP_091939908.1

182. Xanthine transport via diffusion (extracellular to periplasm)
   Xanthine [extracellular space] <-> Xanthine [periplasm]
   Genes: WP_091939908.1

183. XMP transport via diffusion (extracellular to periplasm)
   Xanthosine 5'-phosphate [extracellular space] <-> Xanthosine 5'-phosphate [periplasm]
   Genes: WP_091939908.1

184. Xanthosine transport via diffusion (extracellular to periplasm)
   Xanthosine [extracellular space] <-> Xanthosine [periplasm]
   Genes: WP_091939908.1

185. D-xylose transport via diffusion (extracellular to periplasm)
   D-Xylose [extracellular space] <-> D-Xylose [periplasm]
   Genes: WP_091939908.1

186. L-xylulose transport via diffusion (extracellular to periplasm)
   L-Xylulose [extracellular space] <-> L-Xylulose [periplasm]
   Genes: WP_091939908.1

187. Zinc (Zn+2) transport via diffusion (extracellular to periplasm)
   Zinc [extracellular space] <-> Zinc [periplasm]
   Genes: WP_091932538.1 or WP_091938512.1 or WP_091939908.1

Genes: WP_091939908.1, WP_091938934.1, WP_091938871.1, WP_091932538.1, WP_091938512.1, WP_091936068.1, WP_091936293.1